Rat-GEM: Artificial reactions
Organism: Rattus norvegicus
17 reactions.

reaction | equation | compartment | EC | gene rule | PMID
11-cis-retinol to vitamin A derivatives conversion | 11-cis-retinol [cytosol] + 18-hydroxy-all-trans-retinoate [cytosol] + 18-hydroxy-all-trans-retinoate [endoplasmic reticulum] + 4-hydroxyvitamin A1 [cytosol] + 4-hydroxyvitamin A1 [endoplasmic reticulum] + 4-OH-13-cis-retinal [cytosol] + 4-OH-13-cis-retinal [endoplasmic reticulum] + 4-OH-retinal [cytosol] + 4-OH-retinal [endoplasmic reticulum] + 4-oxo-13-cis-retinoate [endoplasmic reticulum] + 4-oxo-9-cis-retinal [cytosol] + 4-oxo-9-cis-retinal [endoplasmic reticulum] + 4-oxo-9-cis-retinoyl-beta-glucuronide [cytosol] + 4-oxo-9-cis-retinoyl-beta-glucuronide [endoplasmic reticulum] + 4-oxo-all-trans-retinoate [cytosol] + 4-oxo-all-trans-retinoate [endoplasmic reticulum] + 4-oxoretinol [cytosol] + 5,8-epoxy-13-cis-retinoate [cytosol] + 9-cis-retinol [cytosol] + N-retinylidene-N-retinylethanolamine [cytosol] → vitamin A derivatives [cytosol] | several | - | - | -
[protein]-N6-(lipoyl)lysine reduction | biotin [cytosol] + CoA [cytosol] + cobamide-coenzyme [mitochondria] + cytochrome-C [mitochondria] + FADH2 [cytosol] + L-carnitine [cytosol] + lipoic acid [cytosol] + NADH [cytosol] + NADPH [cytosol] + riboflavin [cytosol] + tetrahydrobiopterin [cytosol] + THF [cytosol] + ubiquinol [mitochondria] + 0.1 vitamin A derivatives [cytosol] + 0.1 vitamin D derivatives [cytosol] + 0.1 vitamin E derivatives [cytosol] → cofactors and vitamins [cytosol] | several | - | - | -
alanine to biomass conversion | alanine [cytosol] + arginine [cytosol] + asparagine [cytosol] + aspartate [cytosol] + cholesterol [cytosol] + cholesterol-ester pool [endoplasmic reticulum] + CL pool [cytosol] + cofactors and vitamins [cytosol] + cysteine [cytosol] + DNA [nucleus] + DNA-5-methylcytosine [nucleus] + glutamate [cytosol] + glutamine [cytosol] + glycine [cytosol] + histidine [cytosol] + isoleucine [cytosol] + leucine [cytosol] + lipid droplet [cytosol] + lysine [cytosol] + methionine [cytosol] + phenylalanine [cytosol] + phosphatidate-LD-TAG pool [cytosol] + PI pool [cytosol] + proline [cytosol] + RNA [cytosol] + serine [cytosol] + SM pool [cytosol] + threonine [cytosol] + tryptophan [cytosol] + tyrosine [cytosol] + valine [cytosol] + glycogen [cytosol] → biomass [cytosol] | several | - | - | -
HMR Biomass Renal Cancer Reaction | 0.0031466 1,2-diacylglycerol-LD-TAG pool [cytosol] + 0.0012642 2-lysolecithin pool [cytosol] + 0.11871 alanine [cytosol] + 0.0009274 arginine [cytosol] + 0.012056 asparagine [cytosol] + 0.69277 aspartate [cytosol] + 0.0082708 cholesterol [cytosol] + 0.0065713 cholesterol-ester pool [endoplasmic reticulum] + 0.00057356 CL pool [cytosol] + 0.001 cofactors and vitamins [cytosol] + 0.0012056 cysteine [cytosol] + 0.007581 DNA [nucleus] + 0.16786 glutamate [cytosol] + 0.19104 glutamine [cytosol] + 0.13911 glycine [cytosol] + 0.028749 histidine [cytosol] + 0.0037096 isoleucine [cytosol] + 0.011129 leucine [cytosol] + 0.009274 lysine [cytosol] + 0.0018548 methionine [cytosol] + 0.017171 PC-LD pool [cytosol] + 0.020051 PE-LD pool [cytosol] + 0.0037096 phenylalanine [cytosol] + 0.016414 phosphatidate-LD-TAG pool [cytosol] + 0.0030972 PI pool [cytosol] + 0.017992 proline [cytosol] + 0.005891 PS-LD pool [cytosol] + 0.0308145 RNA [cytosol] + 0.037096 serine [cytosol] + 0.0024143 SM pool [cytosol] + 0.027482 TAG-LD pool [cytosol] + 0.020403 threonine [cytosol] + 0.0009274 tryptophan [cytosol] + 0.0055644 tyrosine [cytosol] + 0.012056 valine [cytosol] + 0.26551 glycogen [cytosol] + 0.0038601 1-acylglycerol-3P pool [cytosol] → biomass [cytosol] | several | 2.5.1.18 | - | - Closed in the default model.
24-oxo-1alpha,23,25-trihydroxyvitamin D3 to vitamin D derivatives conversion | 24-oxo-1alpha,23,25-trihydroxyvitamin D3 [mitochondria] + 25-hydroxyvitamin D3-26,23-lactone [mitochondria] → vitamin D derivatives [cytosol] | several | - | - | -
3-carboxy-alpha-chromanol to vitamin E derivatives conversion | 3-carboxy-alpha-chromanol + gamma-CEHC-glucuronide → vitamin E derivatives | cytosol | - | - | -
(1aalpha,2beta,3alpha,11calpha)... to xenobiotics conversion | (1R)-hydroxy-(2R)-glutathionyl-1,2-dihydronaphthalene [cytosol] + (1S)-hydroxy-(2S)-glutathionyl-1,2-dihydronaphthalene [cytosol] + 1,2-dihydroxy-3,4-epoxy-1,2,3,4-tetrahydronaphthalene [cytosol] + 1,2-naphthoquinone [cytosol] + 1,4-naphthoquinone [cytosol] + 1-naphthylamine [cytosol] + 1-nitro-5,6-dihydroxy-dihydronaphthalene [cytosol] + 1-nitro-5-glutathionyl-6-hydroxy-5,6-dihydronaphthalene [cytosol] + 1-nitro-5-hydroxy-6-glutathionyl-5,6-dihydronaphthalene [cytosol] + 1-nitro-7-glutathionyl-8-hydroxy-7,8-dihydronaphthalene [cytosol] + 1-nitro-7-hydroxy-8-glutathionyl-7,8-dihydronaphthalene [cytosol] + 2,2-dichloro-1,1-ethanediol [cytosol] + 2,3-dihydro-2-S-glutathionyl-3-hydroxy bromobenzene [cytosol] + 2-bromophenol [cytosol] + 3,4-dihydro-3-hydroxy-4-S-glutathionyl bromobenzene [cytosol] + 3-succinoylpyridine [cytosol] + 4-(methylnitrosamino)-1-(1-oxido-3-pyridinyl)-1-butanone [cytosol] + 4-(methylnitrosamino)-1-(3-pyridyl)-1-butanol glucuronide [cytosol] + 4-(methylnitrosamino)-1-(3-pyridyl-N-oxide)-1-butanol [cytosol] + 4,5-dihydro-4-hydroxy-5-S-glutathionyl-benzo[a]pyrene [cytosol] + 4-bromo-3,5-cyclohexadiene-1,2-dione [cytosol] + 6-[2,3-dihydroxy-1-(hydroxymethyl)propyl]-1,2-dihydro-7-hydroxy-9-methoxy-cyclopenta[c][1]benzopyran-3,4-dione [cytosol] + 7,8-dihydro-7-hydroxy-8-S-glutathionyl-benzo[a]pyrene [cytosol] + 7-hydroxymethyl-12-methylbenz[a]anthracene sulfate [cytosol] + 9-hydroxybenzo[a]pyrene-4,5-oxide [cytosol] + aflatoxin B1-endo-8,9-epoxide [cytosol] + aflatoxin B1-exo-8,9-epoxide-GSH [cytosol] + aflatoxin M1-8,9-epoxide [cytosol] + aflatoxin Q1 [cytosol] + benzo[a]pyrene-7,8-dihydrodiol-9,10-oxide [cytosol] + chloride [cytosol] + dichloroacetate [cytosol] + gamma-hydroxy-3-pyridinebutanoate [cytosol] + H+ [cytosol] + 2 bromide [cytosol] + nitrogen [cytosol] + NNAL-N-glucuronide [cytosol] + N-nitrosomethanamine [cytosol] + S-(1,2-dichlorovinyl)glutathione [cytosol] + S-(2,2-dichloro-1-hydroxy)ethyl glutathione [cytosol] + S-(2-hydroxyethyl)glutathione [cytosol] + trans-5,6-dihydro-5,6-dihydroxy-7,12-dimethylbenz[a]anthracene [cytosol] + trichloroethanol glucuronide [cytosol] + (1aalpha,2beta,3alpha,11calpha)-1a,2,3,11c-tetrahydro-6,11-dimethylbenzo[6,7]phenanthro[3,4-b]oxirene-2,3-diol [cytosol] → xenobiotics [extracellular] | several | - | - | -
(11R)-HPETE to arachidonate derivatives conversion | (11R)-HPETE [cytosol] + (13E)-11alpha-hydroxy-9,15-dioxoprost-13-enoate [cytosol] + (13E)-tetranor-16-carboxy-LTE4 [peroxisome] + (18R)-HEPE [cytosol] + 10,11-dihydro-12R-hydroxy-LTC4 [cytosol] + 10,11-dihydro-12R-hydroxy-LTC4 [mitochondria] + 10,11-dihydro-12R-hydroxy-LTC4 [peroxisome] + 20-HETE [cytosol] + 20-HETE [endoplasmic reticulum] + 10-hydroxy-octadec-(12Z)-enoate-9-beta-D-glucuronide [cytosol] + 10-hydroxy-octadec-(12Z)-enoate-9-beta-D-glucuronide [endoplasmic reticulum] + 11,12,15-THETA [cytosol] + 11,12-DHET [cytosol] + 11,12-dihydroxy-(5E,7E,9E,14Z)-eicosatetraenoate [cytosol] + 11,14,15-THETA [cytosol] + 11,15-cyclo-8,12,14-trihydroxy-(5Z,9E)-eicosadienoic acid [cytosol] + 11beta-hydroxyandrost-4-ene-3,17-dione [cytosol] + 11beta-hydroxyandrost-4-ene-3,17-dione [mitochondria] + 11beta-hydroxyandrost-4-ene-3,17-dione [endoplasmic reticulum] + 11-dehydro-thromboxane B2 [cytosol] + 11-HETE [cytosol] + 11-HpODE [cytosol] + 11-trans-LTE4 [cytosol] + 12(R)-HPETE [cytosol] + 12(S)-HHT [cytosol] + 12,20-diHETE [cytosol] + 12,20-diHETE [endoplasmic reticulum] + 12,20-dioxo-LTB4 [cytosol] + 12-epi-LTB4 [cytosol] + 12-hetre [cytosol] + 12-hydroperoxyeicosatetraenoate-glyceryl-ester [cytosol] + 12-hydroxy-13-O-D-glucuronoside-octadec-(9Z)-enoate [cytosol] + 12-hydroxy-13-O-D-glucuronoside-octadec-(9Z)-enoate [endoplasmic reticulum] + 12-hydroxy-arachidonate [endoplasmic reticulum] + 12-O-D-glucuronoside-13-hydroxyoctadec-(9Z)-enoate [cytosol] + 12-O-D-glucuronoside-13-hydroxyoctadec-(9Z)-enoate [endoplasmic reticulum] + 12-oxo-10,11-dihydro-20-COOH-LTB4 [cytosol] + 12-oxo-10,11-dihydro-20-COOH-LTB4 [endoplasmic reticulum] + 12-oxo-c-LTB3 [endoplasmic reticulum] + 12-oxoETE [cytosol] + 13(S)-HODE [cytosol] + 13,14-dihydro-15-keto-PGD2 [cytosol] + 13,14-dihydro-lipoxin A4 [cytosol] + 13-cis-retinoyl-beta-D-glucuronide [endoplasmic reticulum] + 13-HETE [cytosol] + 14,15-DHET [cytosol] + 14,15-EET [endoplasmic reticulum] + 15(S)-HEPE [cytosol] + 15(S)-HETrE [cytosol] + 15-deoxy-delta-12,14-PGJ2 [cytosol] + 15-deoxy-delta-12,14-PGD2 [cytosol] + 15-epi-lipoxin A4 [cytosol] + 15-epi-lipoxin A4 [endoplasmic reticulum] + 15-epi-lipoxin A4 [peroxisome] + 15-epi-lipoxin A5 [cytosol] + 15-epi-lipoxin A5 [endoplasmic reticulum] + 15-epi-lipoxin A5 [peroxisome] + 15-epi-lipoxin B4 [cytosol] + 15-epi-lipoxin B4 [endoplasmic reticulum] + 15-epi-lipoxin B4 [peroxisome] + 15-epi-lipoxin B5 [cytosol] + 15-epi-lipoxin B5 [endoplasmic reticulum] + 15-epi-lipoxin B5 [peroxisome] + 15-oxo-prostaglandin E2-glyceryl ester [cytosol] + 16(R)-HETE [cytosol] + 16,18-oxo-18-CoA-dinor-LTE4 [peroxisome] + 17-HETE [cytosol] + 18-COOH-LTB4 [mitochondria] + 18-COOH-LTE4 [peroxisome] + 18-HETE [cytosol] + 18-hydroxy-arachidonate [endoplasmic reticulum] + 19(S)-HETE [cytosol] + 20-hydroxy-5S-HETE [cytosol] + 20-hydroxy-LTB5 [cytosol] + 20-hydroxy-LTB5 [endoplasmic reticulum] + 20-OH-hepoxilin A3 [cytosol] + 20-OH-hepoxilin A3 [endoplasmic reticulum] + 20-trihydroxy-LTB4 [cytosol] + 3(S),10(R)-OH-octadeca-6-trans-4,12-cis-trienoate [mitochondria] + 3(S),10(R)-OH-octadeca-6-trans-4,12-cis-trienoate [peroxisome] + 5(S),6(S)-epoxy-15(R)-HEPE [nucleus] + 5(S)-HEPE [peroxisome] + 5(S)-HpEPE [nucleus] + 5,12,18R-TriHEPE [cytosol] + 5,12,20-TriHETE [cytosol] + 5,12-dihydroxy-(6E)-LTB5 [cytosol] + 5,15-DiHETE [cytosol] + 5,6-DHET [cytosol] + 5,6-EET [endoplasmic reticulum] + 5,6-epoxy-(8Z)-tetradecenoic acid [cytosol] + 5-oxo-12(R)-hydroxy-eicosa-(8E,10E,14Z)-trienoyl-CoA [cytosol] + 5-oxo-12(R)-hydroxy-eicosa-(8E,10E,14Z)-trienoyl-CoA [endoplasmic reticulum] + 5-oxo-12(S)-hydroxy-eicosa-(8E,10E,14Z)-trienoyl-CoA [cytosol] + 5-oxo-12(S)-hydroxy-eicosa-(8E,10E,14Z)-trienoyl-CoA [endoplasmic reticulum] + 6,7-dihydro-12-epi-LTB4 [cytosol] + 6,7-dihydro-12-epi-LTB4 [mitochondria] + 6,7-dihydro-12-epi-LTB4 [peroxisome] + 6,7-dihydro-LTB4 [cytosol] + 6,7-dihydro-LTB4 [mitochondria] + 6,7-dihydro-LTB4 [endoplasmic reticulum] + 6,7-dihydro-LTB4 [peroxisome] + 6-oxo-prostaglandin E1 [cytosol] + 6-oxo-prostaglandin F1alpha [endoplasmic reticulum] + 6-trans-12-epi-LTB4 [cytosol] + 6-trans-12-epi-LTB4 [mitochondria] + 6-trans-12-epi-LTB4 [peroxisome] + 6-trans-LTB4 [cytosol] + 6-trans-LTB4 [mitochondria] + 6-trans-LTB4 [peroxisome] + 7-HETE [cytosol] + 8(S)-HETE [cytosol] + 8,9-DHET [cytosol] + 8,9-EET [endoplasmic reticulum] + 8,9-epoxy-(5Z)-tetradecenoic acid [cytosol] + 8-HETE [cytosol] + 9-HETE [cytosol] + 15-keto-prostaglandin F2alpha [cytosol] + hepoxilin A3-c [cytosol] + hepoxilin A3-c [peroxisome] + leukotriene D5 [cytosol] + lipoxin A4 [nucleus] + lipoxin A4 [endoplasmic reticulum] + lipoxin A4 [peroxisome] + lipoxin B4 [endoplasmic reticulum] + lipoxin B4 [peroxisome] + malonic-dialdehyde [cytosol] + N-acetyl-LTE4 [cytosol] + N-acetyl-LTE4 [nucleus] + omega-carboxy-trinor-LTB4 [mitochondria] + omega-carboxy-trinor-LTB4 [peroxisome] + prostaglandin E2 [endoplasmic reticulum] + prostaglandin E3 [nucleus] + prostaglandin H1 [endoplasmic reticulum] + prostaglandin J2 [endoplasmic reticulum] + prostaglandin-PGB2-glyceryl ester [cytosol] + prostaglandin-PGE2-1-glyceryl ester [cytosol] + prostaglandin-PGE2-3-glyceryl ester [cytosol] + S-(11-hydroxy-9-deoxy-delta12-PGD2)-glutathione [cytosol] + S-(11-OH-9-deoxy-delta9,12-PGD2)-glutathione [cytosol] + S-(PGA1)-glutathione [cytosol] + S-(PGA2)-glutathione [cytosol] + S-(PGJ2)-glutathione [cytosol] + trioxilin A3 [cytosol] + trioxilin A3 [endoplasmic reticulum] + trioxilin A3 [peroxisome] + trioxilin B3 [cytosol] → arachidonate derivatives [extracellular] | several | - | - | -
16alpha-hydroxyestrone to steroids conversion | 16alpha-hydroxyestrone [cytosol] + 16alpha-hydroxyestrone [endoplasmic reticulum] + 19-hydroxytestosterone [endoplasmic reticulum] + 21-hydroxyallopregnanolone [cytosol] + 27alpha-hydroxy-7-dehydrocholesterol [cytosol] + 2-hydroxy-17beta-estradiol-1-S-glutathione [cytosol] + 2-hydroxy-17beta-estradiol-1-S-glutathione [mitochondria] + 2-hydroxy-17beta-estradiol-1-S-glutathione [endoplasmic reticulum] + 2-hydroxy-17beta-estradiol-1-S-glutathione [peroxisome] + 2-hydroxy-17beta-estradiol-4-S-glutathione [cytosol] + 2-hydroxy-17beta-estradiol-4-S-glutathione [mitochondria] + 2-hydroxy-17beta-estradiol-4-S-glutathione [endoplasmic reticulum] + 2-hydroxy-17beta-estradiol-4-S-glutathione [peroxisome] + 2-hydroxy-3-methoxy-17beta-estradiol [cytosol] + 2-hydroxy-3-methoxyestrone [cytosol] + 2-hydroxyestradiol-17beta [lysosome] + 2-hydroxyestradiol-17beta [endoplasmic reticulum] + 2-hydroxyestrone-1-S-glutathione [cytosol] + 2-hydroxyestrone-1-S-glutathione [mitochondria] + 2-hydroxyestrone-1-S-glutathione [endoplasmic reticulum] + 2-hydroxyestrone-1-S-glutathione [peroxisome] + 2-hydroxyestrone-4-S-glutathione [cytosol] + 2-hydroxyestrone-4-S-glutathione [mitochondria] + 2-hydroxyestrone-4-S-glutathione [endoplasmic reticulum] + 2-hydroxyestrone-4-S-glutathione [peroxisome] + 2-methoxyestradiol-17beta [cytosol] + 2-methoxyestrone [cytosol] + 2-methoxyestrone [endoplasmic reticulum] + 3alpha,7alpha,12alpha,25-tetrahydroxy-5beta-cholestane-24-one [endoplasmic reticulum] + 3-monoiodo-L-thyronine [endoplasmic reticulum] + 3-O-methyldopa [cytosol] + 4-(2-amino-3-hydroxyphenyl)-4-oxobutanoic acid-O-glucoside [cytosol] + 4-(methylnitrosamino)-1-(1-oxido-3-pyridinyl)-1-butanone [cytosol] + 4,6,7-trihydroxy-1,2,3,4-tetrahydroisoquinoline [cytosol] + 4,6-dihydroxyquinoline [cytosol] + 4,8-dihydroxyquinoline [cytosol] + 4-hydroxy-17beta-estradiol-2-S-glutathione [cytosol] + 4-hydroxy-17beta-estradiol-2-S-glutathione [mitochondria] + 4-hydroxy-17beta-estradiol-2-S-glutathione [endoplasmic reticulum] + 4-hydroxy-17beta-estradiol-2-S-glutathione [peroxisome] + 4-hydroxy-2-nonenal [cytosol] + 4-hydroxyestrone-2-S-glutathione [cytosol] + 4-hydroxyestrone-2-S-glutathione [mitochondria] + 4-hydroxyestrone-2-S-glutathione [endoplasmic reticulum] + 4-hydroxyestrone-2-S-glutathione [peroxisome] + 4-methoxy-17beta-estradiol [cytosol] + 4-methoxyestrone [cytosol] + allopregnanolone [cytosol] + estrone-2,3-semiquinone [endoplasmic reticulum] + estrone-3,4-semiquinone [endoplasmic reticulum] + methaneselenol [cytosol] → steroids [extracellular] | several | - | - | -
Generic Human Biomass Reaction | 0.505626 alanine [cytosol] + 0.35926 arginine [cytosol] + 0.279425 asparagine [cytosol] + 0.352607 aspartate [cytosol] + 20.7045 ATP [cytosol] + 0.020401 cholesterol [cytosol] + 0.011658 CL pool [cytosol] + 0.039036 CTP [cytosol] + 0.046571 cysteine [cytosol] + 0.013183 dATP [nucleus] + 0.009442 dCTP [nucleus] + 0.009898 dGTP [nucleus] + 0.013091 dTTP [nucleus] + 0.275194 glucose-6-phosphate [cytosol] + 0.385872 glutamate [cytosol] + 0.325996 glutamine [cytosol] + 0.538891 glycine [cytosol] + 0.036117 GTP [cytosol] + 20.6508 H2O [cytosol] + 0.126406 histidine [cytosol] + 0.286078 isoleucine [cytosol] + 0.545544 leucine [cytosol] + 0.592114 lysine [cytosol] + 0.153018 methionine [cytosol] + 0.154463 PC-LD pool [cytosol] + 0.055374 PE-LD pool [cytosol] + 0.002914 PG-CL pool [cytosol] + 0.259466 phenylalanine [cytosol] + 0.023315 PI pool [cytosol] + 0.412484 proline [cytosol] + 0.005829 PS-LD pool [cytosol] + 0.392525 serine [cytosol] + 0.017486 SM pool [cytosol] + 0.31269 threonine [cytosol] + 0.013306 tryptophan [cytosol] + 0.159671 tyrosine [cytosol] + 0.053446 UTP [cytosol] + 0.352607 valine [cytosol] → 20.6508 ADP [cytosol] + 20.6508 H+ [cytosol] + 20.6508 Pi [cytosol] + biomass [cytosol] | several | - | - | - Closed in the default model.
Biomass maintenance reaction without replication precursors | 0.50563 alanine + 0.35926 arginine + 0.27942 asparagine + 0.35261 aspartate + 20.7045 ATP + 0.020401 cholesterol + 0.011658 CL pool + 0.039036 CTP + 0.046571 cysteine + 0.27519 glucose-6-phosphate + 0.38587 glutamate + 0.326 glutamine + 0.53889 glycine + 0.036117 GTP + 20.6508 H2O + 0.12641 histidine + 0.28608 isoleucine + 0.54554 leucine + 0.59211 lysine + 0.15302 methionine + 0.15446 PC-LD pool + 0.055374 PE-LD pool + 0.002914 PG-CL pool + 0.25947 phenylalanine + 0.023315 PI pool + 0.41248 proline + 0.005829 PS-LD pool + 0.39253 serine + 0.017486 SM pool + 0.31269 threonine + 0.013306 tryptophan + 0.15967 tyrosine + 0.053446 UTP + 0.35261 valine → 20.6508 ADP + 20.6508 H+ + 20.6508 Pi + biomass | cytosol | - | - | - Closed in the default model.
cholesterol phosphorylation | 20.7045 ATP + 0.020401 cholesterol + 0.011658 CL pool + 0.27519 glucose-6-phosphate + 20.6508 H2O + 0.15446 PC-LD pool + 0.055374 PE-LD pool + 0.002914 PG-CL pool + 0.023315 PI pool + 0.005829 PS-LD pool + 0.017486 SM pool → 20.6508 ADP + 20.6508 H+ + 20.6508 Pi + biomass | cytosol | - | - | - Closed in the default model.
Protein pool for biomass reaction | 0.0721 glycyl-tRNA(gly) + 0.0801 L-alanyl-tRNA(ala) + 0.0512 L-arginyl-tRNA(arg) + 0.0375 L-asparaginyl-tRNA(asn) + 0.0556 L-aspartyl-tRNA(asp) + 0.0183 L-cysteinyl-tRNA(cys) + 0.0428 L-glutaminyl-tRNA(gln) + 0.0783 L-glutamyl-tRNA(glu) + 0.0228 L-histidyl-tRNA(his) + 0.0442 L-isoleucyl-tRNA(ile) + 0.0911 L-leucyl-tRNA(leu) + 0.0719 L-lysyl-tRNA(lys) + 0.0222 L-methionyl-tRNA(met) + 0.0368 L-phenylalanyl-tRNA(phe) + 0.051 L-prolyl-tRNA(pro) + 0.0661 L-seryl-tRNA(ser) + 0.0535 L-threonyl-tRNA(thr) + 0.0098 L-tryptophanyl-tRNA(trp) + 0.0281 L-tyrosyl-tRNA(tyr) + 0.0667 L-valyl-tRNA(val) → 0.0801 tRNA(ala) + 0.0512 tRNA(arg) + 0.0375 tRNA(asn) + 0.0556 tRNA(asp) + 0.0183 tRNA(cys) + 0.0428 tRNA(gln) + 0.0783 tRNA(glu) + 0.0721 tRNA(gly) + 0.0228 tRNA(his) + 0.0442 tRNA(ile) + 0.0911 tRNA(leu) + 0.0719 tRNA(lys) + 0.0222 tRNA(met) + 0.0368 tRNA(phe) + 0.051 tRNA(pro) + 0.0661 tRNA(ser) + 0.0535 tRNA(thr) + 0.0098 tRNA(trp) + 0.0281 tRNA(tyr) + 0.0667 tRNA(val) + protein pool biomass | cytosol | - | - | -
Generic human cell biomass reaction | 45 ATP [cytosol] + 0.0267 DNA [nucleus] + 45 H2O [cytosol] + 0.1124 RNA [cytosol] + 0.4062 glycogen [cytosol] + 0.0012 cofactor pool biomass [cytosol] + 5.3375 protein pool biomass [cytosol] + 0.2212 lipid pool biomass [cytosol] + 0.4835 metabolite pool biomass [cytosol] → 45 ADP [cytosol] + 45 H+ [cytosol] + 45 Pi [cytosol] + biomass [cytosol] | several | - | - | - Closed in the default model.
Lipid pool for biomass reaction | 0.1155 cholesterol + 0.0115 cholesterol-ester pool + 0.0205 CL pool + 0.5029 PC-LD pool + 0.1905 PE-LD pool + 0.0096 PG-CL pool + 0.0692 PI pool + 0.019 PS-LD pool + 0.0613 SM pool → lipid pool biomass | cytosol | - | - | -
Small metabolite pool for biomass reaction | 0.0043 (S)-dihydroorotate + 0.0014 2,3-bisphospho-D-glycerate + 0.0022 3-phospho-D-glycerate + 0.0025 3-phosphoserine + 0.0002 acetyl-CoA + 0.0033 ADP + 0.0046 AKG + 0.0404 alanine + 0.0002 AMP + 0.0015 arginine + 0.0012 asparagine + 0.0865 aspartate + 0.0271 ATP + 0.0034 citrate + 0.0234 CoA + 0.0052 CTP + 0.0005 cysteine + 0.0001 dAMP + 0.0002 dCMP + 0.0094 DHAP + 0.0088 fructose-1,6-bisphosphate + 0.0006 fructose-6-phosphate + 0.0028 fumarate + 0.0008 D-glyceraldehyde 3-phosphate + 0.0002 GDP + 0.0039 glucose-6-phosphate + 0.3694 glutamate + 0.0998 glutamine + 0.0215 glycine + 0.0001 GMP + 0.0179 GSH + 0.0001 GSSG + 0.0039 GTP + 0.0024 histidine + 0.0002 isocitrate + 0.0102 isoleucine + 0.0102 leucine + 0.0029 lysine + 0.0081 malate + 0.0037 methionine + 0.0029 NAD+ + 0.0004 NADH + 0.0002 NADP+ + 0.0004 NADPH + 0.0049 phenylalanine + 0.0102 phenylpyruvate + 0.0071 proline + 0.034 pyruvate + 0.0002 ribose-5-phosphate + 0.0282 serine + 0.0388 threonine + 0.001 tryptophan + 0.0054 tyrosine + 0.0008 UDP + 0.0088 UDP-glucose + 0.0006 UDP-glucuronate + 0.052 UDP-N-acetylglucosamine + 0.0102 UTP + 0.0088 valine → metabolite pool biomass | cytosol | - | - | -
Cofactors and vitamins pool for biomass reaction | 0.0345 11-cis-retinol [cytosol] + 0.0172 18-hydroxy-all-trans-retinoate [cytosol] + 0.0172 18-hydroxy-all-trans-retinoate [endoplasmic reticulum] + 0.0345 24-oxo-1alpha,23,25-trihydroxyvitamin D3 [mitochondria] + 0.0345 25-hydroxyvitamin D3-26,23-lactone [mitochondria] + 0.0345 3-carboxy-alpha-chromanol [cytosol] + 0.0172 4-hydroxyvitamin A1 [cytosol] + 0.0172 4-hydroxyvitamin A1 [endoplasmic reticulum] + 0.0172 4-OH-13-cis-retinal [cytosol] + 0.0172 4-OH-13-cis-retinal [endoplasmic reticulum] + 0.0172 4-OH-retinal [cytosol] + 0.0172 4-OH-retinal [endoplasmic reticulum] + 0.0345 4-oxo-13-cis-retinoate [endoplasmic reticulum] + 0.0172 4-oxo-9-cis-retinal [cytosol] + 0.0172 4-oxo-9-cis-retinal [endoplasmic reticulum] + 0.0172 4-oxo-9-cis-retinoyl-beta-glucuronide [cytosol] + 0.0172 4-oxo-9-cis-retinoyl-beta-glucuronide [endoplasmic reticulum] + 0.0172 4-oxo-all-trans-retinoate [cytosol] + 0.0172 4-oxo-all-trans-retinoate [endoplasmic reticulum] + 0.0345 4-oxoretinol [cytosol] + 0.0345 5,8-epoxy-13-cis-retinoate [cytosol] + 0.0345 9-cis-retinol [cytosol] + 0.0345 biotin [cytosol] + 0.0345 cobamide-coenzyme [mitochondria] + 0.0345 FADH2 [cytosol] + 0.0345 gamma-CEHC-glucuronide [cytosol] + 0.0345 heme [mitochondria] + 0.0345 L-carnitine [cytosol] + 0.0345 lipoic acid [cytosol] + 0.0345 N-retinylidene-N-retinylethanolamine [cytosol] + 0.0345 pyridoxal-phosphate [cytosol] + 0.0345 riboflavin [cytosol] + 0.0345 tetrahydrobiopterin [cytosol] + 0.0345 THF [cytosol] + 0.0345 thiamin-PP [cytosol] + 0.0345 ubiquinol [mitochondria] → cofactor pool biomass [cytosol] | several | - | - | -